EMBL GEMs Kiloniella spongiae MEBiC09566: NAD Metabolism
Organism: Kiloniella spongiae MEBiC09566
4 reactions and 2 genes.
The model file names no subsystems; reactions are grouped by the subsystem or pathway that their identifiers have in BiGG, VMH, KEGG or MetaCyc, so a group may be only a fragment of its pathway.

reaction | equation | compartment | EC | gene rule | PMID
Nicotinate-mononucleotide adenylyltransferase | ATP + Deamino-NAD+ + L-Glutamine + H2O -> AMP + L-Glutamate + H+ + Nicotinamide adenine dinucleotide + Diphosphate | cytosol | 6.3.5.1 | WP_047765679.1 | -
Nicotinamide ribonucleotide phosphohydrolase | H2O + NMN -> Phosphate + N Ribosylnicotinamide C11H15N2O5 | cytosol | 3.1.3.5 | WP_047765140.1 | -
Nucleotide phosphatase | H+ + Nicotinate + Alpha-D-Ribose 1-phosphate -> Phosphate + Nicotinate D-ribonucleoside | cytosol | 2.4.2.1 | - | -
Nicotinate D-ribonucleotide synthase (ATP) | ATP + Nicotinate D-ribonucleoside -> ADP + H+ + Nicotinate D-ribonucleotide | cytosol | 2.7.1.173 | WP_047765140.1 | -

Genes: WP_047765679.1, WP_047765140.1